Pathway: Valine, leucine and isoleucine degradation - Taurulus bubalis (long-spined sea-scorpion)
KEGG pathway tbu00280
Organism: Taurulus bubalis (long-spined sea-scorpion)
Projected from a reference pathway through KEGG orthologs, so not all of it need apply to this organism.
Only part of this genome's gene assignments is listed here.
Class: Metabolism > Amino acid metabolism

## Propanoyl-CoA metabolism, propanoyl-CoA => succinyl-CoA (module M00741, partly present)
Step 1: Propanoyl-CoA => (S)-Methylmalonyl-CoA. ATP + Propanoyl-CoA + HCO3- <=> ADP + Orthophosphate + (S)-Methylmalonyl-CoA (R01859, EC 6.4.1.3). Catalysed by propionyl-CoA carboxylase alpha subunit: pcca (306746975); propionyl-CoA carboxylase beta subunit: pccb (306737491).
Step 2: (S)-Methylmalonyl-CoA <=> (R)-Methylmalonyl-CoA. Reaction R02765.
Step 3: (R)-Methylmalonyl-CoA <=> Succinyl-CoA (R00833, EC 5.4.99.2). Catalysed by methylmalonyl-CoA mutase: mmut (306733645).

## Further reactions
4-Methyl-2-oxopentanoate + Thiamin diphosphate => 3-Methyl-1-hydroxybutyl-ThPP. 4-Methyl-2-oxopentanoate + Thiamin diphosphate <=> 3-Methyl-1-hydroxybutyl-ThPP + CO2 (R07601, EC 1.2.4.4). Catalysed by 2-oxoisovalerate dehydrogenase E1 component subunit alpha: bckdha (306742336).
3-Methyl-1-hydroxybutyl-ThPP + Enzyme N6-(lipoyl)lysine <=> [Dihydrolipoyllysine-residue (2-methylpropanoyl)transferase] S-(3-methylbutanoyl)dihydrolipoyllysine + Thiamin diphosphate (R07602, EC 1.2.4.4). Catalysed by 2-oxoisovalerate dehydrogenase E1 component subunit alpha: bckdha.
Enzyme N6-(dihydrolipoyl)lysine => Enzyme N6-(lipoyl)lysine. Enzyme N6-(dihydrolipoyl)lysine + NAD+ <=> Enzyme N6-(lipoyl)lysine + NADH + H+ (R07618, EC 1.8.1.4). Catalysed by dihydrolipoyl dehydrogenase: dld (306741303).
3-Methylbutanoyl-CoA => 3-Methylcrotonyl-CoA. 3-Methylbutanoyl-CoA + FAD <=> 3-Methylcrotonyl-CoA + FADH2 (R04095, EC 1.3.8.7). Catalysed by acyl-CoA dehydrogenase: acadm (306735343).
3-Methyl-2-oxobutanoic acid + Thiamin diphosphate => 2-Methyl-1-hydroxypropyl-ThPP. 3-Methyl-2-oxobutanoic acid + Thiamin diphosphate <=> 2-Methyl-1-hydroxypropyl-ThPP + CO2 (R07599, EC 1.2.4.4). Catalysed by 2-oxoisovalerate dehydrogenase E1 component subunit alpha: bckdha.
2-Methyl-1-hydroxypropyl-ThPP + Enzyme N6-(lipoyl)lysine <=> [Dihydrolipoyllysine-residue (2-methylpropanoyl)transferase] S-(2-methylpropanoyl)dihydrolipoyllysine + Thiamin diphosphate (R07600, EC 1.2.4.4). Catalysed by 2-oxoisovalerate dehydrogenase E1 component subunit alpha: bckdha.
(S)-3-Methyl-2-oxopentanoic acid + Thiamin diphosphate => 2-Methyl-1-hydroxybutyl-ThPP. (S)-3-Methyl-2-oxopentanoic acid + Thiamin diphosphate <=> 2-Methyl-1-hydroxybutyl-ThPP + CO2 (R07603, EC 1.2.4.4). Catalysed by 2-oxoisovalerate dehydrogenase E1 component subunit alpha: bckdha.
Enzyme N6-(lipoyl)lysine + 2-Methyl-1-hydroxybutyl-ThPP => [Dihydrolipoyllysine-residue (2-methylpropanoyl)transferase] S-(2-methylbutanoyl)dihydrolipoyllysine + Thiamin diphosphate. 2-Methyl-1-hydroxybutyl-ThPP + Enzyme N6-(lipoyl)lysine <=> [Dihydrolipoyllysine-residue (2-methylpropanoyl)transferase] S-(2-methylbutanoyl)dihydrolipoyllysine + Thiamin diphosphate (R07604, EC 1.2.4.4). Catalysed by 2-oxoisovalerate dehydrogenase E1 component subunit alpha: bckdha.
(S)-2-Methylbutanoyl-CoA => 2-Methylbut-2-enoyl-CoA. (S)-2-Methylbutanoyl-CoA + Acceptor <=> 2-Methylbut-2-enoyl-CoA + Reduced acceptor (R03172, EC 1.3.8.7). Catalysed by acyl-CoA dehydrogenase: acadm.
2-Methylbut-2-enoyl-CoA => (2S,3S)-3-Hydroxy-2-methylbutanoyl-CoA. (2S,3S)-3-Hydroxy-2-methylbutanoyl-CoA <=> 2-Methylbut-2-enoyl-CoA + H2O (R04204, EC 4.2.1.17). Catalysed by enoyl-CoA hydratase: echs1 (306746798); enoyl-CoA hydratase / 3-hydroxyacyl-CoA dehydrogenase / 3,2-trans-enoyl-CoA isomerase: ehhadh (306747746); enoyl-CoA hydratase / long-chain 3-hydroxyacyl-CoA dehydrogenase: hadhab (306740657).
(2S,3S)-3-Hydroxy-2-methylbutanoyl-CoA <=> 2-Methylacetoacetyl-CoA. (2S,3S)-3-Hydroxy-2-methylbutanoyl-CoA + NAD+ <=> 2-Methylacetoacetyl-CoA + NADH + H+ (R04203, EC 1.1.1.35). Catalysed by enoyl-CoA hydratase / 3-hydroxyacyl-CoA dehydrogenase / 3,2-trans-enoyl-CoA isomerase: ehhadh.
2-Methylacetoacetyl-CoA => Propanoyl-CoA + Acetyl-CoA. Propanoyl-CoA + Acetyl-CoA <=> CoA + 2-Methylacetoacetyl-CoA (R00927, EC 2.3.1.16). Catalysed by acetyl-CoA acyltransferase 2: acaa2 (306740443).
Acetyl-CoA <=> Acetoacetyl-CoA. 2 Acetyl-CoA <=> CoA + Acetoacetyl-CoA (R00238, EC 2.3.1.16). Catalysed by acetyl-CoA acyltransferase 2: acaa2.
2-Methylpropanoyl-CoA => 2-Methylprop-2-enoyl-CoA. 2-Methylpropanoyl-CoA + Acceptor <=> 2-Methylprop-2-enoyl-CoA + Reduced acceptor (R02661, EC 1.3.8.7). Catalysed by acyl-CoA dehydrogenase: acadm.
2-Methylprop-2-enoyl-CoA => (S)-3-Hydroxyisobutyryl-CoA. 2-Methylprop-2-enoyl-CoA + H2O <=> (S)-3-Hydroxyisobutyryl-CoA (R04224, EC 4.2.1.17). Catalysed by enoyl-CoA hydratase: echs1; enoyl-CoA hydratase / 3-hydroxyacyl-CoA dehydrogenase / 3,2-trans-enoyl-CoA isomerase: ehhadh; enoyl-CoA hydratase / long-chain 3-hydroxyacyl-CoA dehydrogenase: hadhab.
(S)-3-Hydroxyisobutyryl-CoA => (S)-3-Hydroxyisobutyrate. (S)-3-Hydroxyisobutyryl-CoA + H2O <=> CoA + (S)-3-Hydroxyisobutyrate (R05064, EC 3.1.2.4). Catalysed by 3-hydroxyisobutyryl-CoA hydrolase: hibch (306747785).
(S)-3-Hydroxyisobutyrate <=> (S)-Methylmalonate semialdehyde. (S)-3-Hydroxyisobutyrate + NAD+ <=> (S)-Methylmalonate semialdehyde + NADH + H+ (R05066, EC 1.1.1.31). Catalysed by 3-hydroxyisobutyrate dehydrogenase: hibadhb (306744290), hibadha (306749035).
(S)-Methylmalonate semialdehyde => Methylmalonate. (S)-Methylmalonate semialdehyde + NAD+ + H2O <=> Methylmalonate + NADH + H+ (R03869, EC 1.2.1.3). Catalysed by aldehyde dehydrogenase family 9 member A1: aldh9a1a.1 (306738982), aldh9a1b (306753261).
3-Methylcrotonyl-CoA <=> 3-Hydroxyisovaleryl-CoA. 3-Hydroxyisovaleryl-CoA <=> 3-Methylcrotonyl-CoA + H2O (R04137, EC 4.2.1.17). Catalysed by enoyl-CoA hydratase: echs1; enoyl-CoA hydratase / 3-hydroxyacyl-CoA dehydrogenase / 3,2-trans-enoyl-CoA isomerase: ehhadh; enoyl-CoA hydratase / long-chain 3-hydroxyacyl-CoA dehydrogenase: hadhab.
Acetoacetate <=> Acetoacetyl-CoA. Succinyl-CoA + Acetoacetate <=> Succinate + Acetoacetyl-CoA (R00410, EC 2.8.3.5). Catalysed by 3-oxoacid CoA-transferase: oxct1a (306739941).
